L-tyrosine biosynthesis in Brachybacterium phenoliresistens

Class: Amino-acid biosynthesis. Proteins placed by automatic annotation (unreviewed entries).

Sub-pathway: (4-hydroxyphenyl)pyruvate from prephenate (NAD(+) route)
Step 1 of 1: prephenate dehydrogenase (EC 1.3.1.12). Genes: BF93_07150 (Z9JWN2)
  prephenate + NAD(+) = 3-(4-hydroxyphenyl)pyruvate + CO2 + NADH [RHEA:13869]
